AMP biosynthesis via salvage pathway in Metarhizium album ARSEF 1941

Class: Purine metabolism. Proteins placed by automatic annotation (unreviewed entries).

Sub-pathway: AMP from adenine
Step 1 of 1: adenine phosphoribosyltransferase (EC 2.4.2.7). Genes: MAM_03373 (A0A0B2WS58)
  AMP + diphosphate = 5-phospho-alpha-D-ribose 1-diphosphate + adenine [RHEA:16609]

Sub-pathway: AMP from adenosine
Step 1 of 1: adenosine kinase (EC 2.7.1.20). Genes: MAM_07004 (A0A0B2WN73)
  adenosine + ATP = AMP + ADP + H(+) [RHEA:20824]
